EMBL GEMs Pseudobacteroides cellulosolvens ATCC 35603 DSM 2933: Lysine biosynthesis
Organism: Pseudobacteroides cellulosolvens ATCC 35603 DSM 2933
3 reactions and 2 genes.
The model file names no subsystems; reactions are grouped by the subsystem or pathway that their identifiers have in BiGG, VMH, KEGG or MetaCyc, so a group may be only a fragment of its pathway.

1. L-2,3,4,5-tetrahydrodipicolinate N2-acetyltransferase (THPAT), EC 2.3.1.89
   Acetyl-CoA + H2O + 2,3,4,5-Tetrahydrodipicolinate → Coenzyme A + N-Acetyl-L-2-amino-6-oxopimelate  (cytosol)
   Genes: WP_036936602.1

2. E N-acetyl-L,L-diaminopimelate aminotransferase (ADAPAT), EC 2.6.1.-
   L-Glutamate + N-Acetyl-L-2-amino-6-oxopimelate ⇌ 2-Oxoglutarate + N6-Acetyl-LL-2,6-diaminoheptanedioate  (cytosol)
   Genes: WP_081926808.1

3. N-acetyl-L,L-diaminopimelate deacetylase (DAPDA), EC 3.5.1.47
   H2O + N6-Acetyl-LL-2,6-diaminoheptanedioate ⇌ LL-2,6-Diaminoheptanedioate + Acetate  (cytosol)

Genes: WP_081926808.1, WP_036936602.1